RNA processing > pre-mRNA splicing > spliceosome-associated non-snRNP MOS4-associated complex (MAC) > recruitment to spliceosome > arginine methyltransferase (PRMT5/CAU1)
Carica papaya, MapMan bin assignment (PLAZA 5.0)

Identifier: 16.2.5.3.1
Parent bin: RNA processing > pre-mRNA splicing > spliceosome-associated non-snRNP MOS4-associated complex (MAC) > recruitment to spliceosome

Genes assigned to this bin (1):
- Cpa.g.sc52.83
